# Photosynthesis > photophosphorylation > photosystem I > LHC-I complex > LHCa1-type component

Organism: Arabidopsis thaliana
Source: MapMan bin assignment (Mercator4 X4, Ensembl Plants 39)

Genes assigned to this bin (1):
- LHCA1 (chlorophyll a-b binding protein 6)

Identifier: 1.1.4.1.1
Parent bin: Photosynthesis > photophosphorylation > photosystem I > LHC-I complex
